L-leucine biosynthesis in Sulfuriroseicoccus oceanibius

Class: Amino-acid biosynthesis. Proteins placed by automatic annotation (unreviewed entries).

Sub-pathway: L-leucine from 3-methyl-2-oxobutanoate
Step 1 of 4: 2-isopropylmalate synthase (EC 2.3.3.13). Genes: leuA (G3M56_002455, A0A6B3LF25)
  3-methyl-2-oxobutanoate + acetyl-CoA + H2O = (2S)-2-isopropylmalate + CoA + H(+) [RHEA:21524]
Step 2 of 4: 3-isopropylmalate dehydratase (EC 4.2.1.33). Genes: leuC (G3M56_014245, A0A6B3L5J0), leuD (G3M56_014235, A0A6B3LF73)
  (2R,3S)-3-isopropylmalate = (2S)-2-isopropylmalate [RHEA:32287]
Step 3 of 4: 3-isopropylmalate dehydrogenase (EC 1.1.1.85). Genes: leuB (G3M56_008965, A0A6B3L2E6)
  (2R,3S)-3-isopropylmalate + NAD(+) = 4-methyl-2-oxopentanoate + CO2 + NADH [RHEA:32271]
Step 4 of 4: branched-chain-amino-acid transaminase (EC 2.6.1.42). Genes: ilvE (G3M56_013630, A0A6B3LEV2)
  L-leucine + 2-oxoglutarate = 4-methyl-2-oxopentanoate + L-glutamate [RHEA:18321]
  L-valine + 2-oxoglutarate = 3-methyl-2-oxobutanoate + L-glutamate [RHEA:24813]
  L-isoleucine + 2-oxoglutarate = (S)-3-methyl-2-oxopentanoate + L-glutamate [RHEA:24801]
